Endocytosis - Antrostomus carolinensis (chuck-will's-widow)
KEGG pathway acar04144
Organism: Antrostomus carolinensis (chuck-will's-widow) (Eukaryotes > Animals > Birds > other Neoaves)
The steps and any description are KEGG's general ones. This genome's genes are matched to them by orthology.
Only part of this genome's gene assignments is listed here.
Class: Cellular Processes > Transport and catabolism

Endocytosis is a mechanism for cells to remove ligands, nutrients, and plasma membrane (PM) proteins, and lipids from the cell surface, bringing them into the cell interior. Transmembrane proteins entering through clathrin-dependent endocytosis (CDE) have sequences in their cytoplasmic domains that bind to the APs (adaptor-related protein complexes) and enable their rapid removal from the PM. In addition to APs and clathrin, there are numerous accessory proteins including dynamin. Depending on the various proteins that enter the endosome membrane, these cargoes are sorted to distinct destinations. Some cargoes, such as nutrient receptors, are recycled back to the PM. Ubiquitylated membrane proteins, such as activated growth-factor receptors, are sorted into intraluminal vesicles and eventually end up in the lysosome lumen via multivesicular endosomes (MVEs). There are distinct mechanisms of clathrin-independent endocytosis (CIE) depending upon the cargo and the cell type.

Interactions and regulation (reference wiring, genes placed by orthology)
  TGFBR1/TGFBR2/104529630 [TGFBR2] phosphorylates 104523354 [SMAD3].
  The complex of SH3GL1 group (SH3GL1, SH3GL2, SH3GLB1, SH3GLB2, 104526122 [SH3GL]) + CBL binds EGFR group (EGFR, PDGFRA, FGFR2, FGFR3, IGF1R, 104531946 [FGFR4]).
  The complex of 104530166 [EPN] + EPS15/EPS15L1 binds EGFR group.
  CBL group (CBL, NEDD4, NEDD4L, MDM2, TRAF6, RNF41, SMURF2, SMURF1, WWP1, 104531754 [ITCH]) ubiquitinates EGFR group.
  The complex of GRK7 group (GRK7, GRK6, GRK4, 104524416 [ADRBK], 104530185 [GRK4_5_6]) + 104528964 [ARRB] phosphorylates CXCR4/104518770 [CCR5]/104520613 [CXCR2].
  RHOA binds IL2RB/IL2RG/104532099 [IL2RA].
  SRC phosphorylates CAV1/CAV2/104523061 [CAV3].
  RAB11FIP2/104532493 [RAB11FIP1_2_5]/114818506 [RAB11FIP1_2_5] binds 104525255 [RAB11A]/104518155 [RAB11B].
  VPS45 binds RBSN.
  CHMP5 binds 104522574 [VPS4].
  104522574 [VPS4] binds VTA1.
  CHMP7 binds CHMP4B.
  CHMP4B binds 104521969 [PDCD6IP].
  CHMP1B/104527183 [CHMP1] binds the complex of 104522574 [VPS4] + VTA1 and CHMP2B.
  104528347 [FAM125] binds 104521969 [PDCD6IP].

Genes
  PIP5K1B (104521065): phosphatidylinositol 4-phosphate 5-kinase type-1 beta [K00889; EC 2.7.1.68]
  PIP5K1A (104522536): phosphatidylinositol 4-phosphate 5-kinase type-1 alpha [K00889; EC 2.7.1.68]
  PIP5K1C (104525456): phosphatidylinositol 4-phosphate 5-kinase type-1 gamma [K00889; EC 2.7.1.68]
  GRK7 (104518297): rhodopsin kinase [K00909; EC 2.7.11.14]
  104524416: beta-adrenergic receptor kinase 2 [K00910; EC 2.7.11.15]
  PLD1 (104526435): phospholipase D1/2 [K01115; EC 3.1.4.4]
  DNM1 (104523774): LOW QUALITY PROTEIN: dynamin-1 [K01528; EC 3.6.5.5]
  104527393: LOW QUALITY PROTEIN: dynamin-3 [K01528; EC 3.6.5.5]
  TRAF6 (104523193): TNF receptor-associated factor 6 [K03175; EC 2.3.2.27]
  HSPA8 (104518597): heat shock cognate 71 kDa protein isoform X1 [K03283]
  104518770: C-C chemokine receptor type 5 [K04180]
  CXCR4 (104521945): C-X-C chemokine receptor type 4 [K04189]
  PARD3 (104521515): partitioning defective protein 3 [K04237]
  EGFR (104524553): epidermal growth factor receptor isoform X1 [K04361; EC 2.7.10.1]
  PDGFRA (104526681): platelet-derived growth factor receptor alpha [K04363; EC 2.7.10.1]
  TGFBR2 (104524541): TGF-beta receptor type-2 [K04388; EC 2.7.11.30]
  104529630: TGF-beta receptor type-2 [K04388; EC 2.7.11.30]
  CDC42 (104522961): cell division control protein 42 homolog [K04393]
  104528964: beta-arrestin [K04439]
  RHOA (104525482): transforming protein RhoA isoform X1 [K04513]
  CLTA (104525697): clathrin light chain A [K04644]
  CLTB (104521261): clathrin light chain B [K04645]
  CLTC (104522401): clathrin heavy chain 1 [K04646]
  104524844: LOW QUALITY PROTEIN: clathrin heavy chain 1 [K04646]
  TGFBR1 (104532631): TGF-beta receptor type-1 [K04674; EC 2.7.11.30]
  SMURF2 (104517505): E3 ubiquitin ligase SMURF1/2 [K04678; EC 2.3.2.26]
  SMURF1 (104522596): E3 ubiquitin ligase SMURF1/2 [K04678; EC 2.3.2.26]
  ZFYVE16 (104519726): MAD, mothers against decapentaplegic interacting protein [K04679]
  ZFYVE9 (104530414): MAD, mothers against decapentaplegic interacting protein [K04679]
  CBL (104526176): E3 ubiquitin-protein ligase CBL [K04707; EC 2.3.2.27]
  104520613: C-X-C chemokine receptor type 2-like [K05050]
  104532099: interleukin 2 receptor alpha [K05068]
  IL2RB (104520854): interleukin 2 receptor beta [K05069]
  IL2RG (104522005): interleukin 2 receptor gamma [K05070]
  IGF1R (104528088): insulin-like growth factor 1 receptor [K05087; EC 2.7.10.1]
  FGFR2 (104526666): fibroblast growth factor receptor 2 [K05093; EC 2.7.10.1]
  FGFR3 (104528429): fibroblast growth factor receptor 3 [K05094; EC 2.7.10.1]
  104531946: fibroblast growth factor receptor 4 [K05095; EC 2.7.10.1]
  104531754: E3 ubiquitin-protein ligase Itchy [K05632; EC 2.3.2.26]
  WWP1 (104521374): NEDD4-like E3 ubiquitin-protein ligase WWP1 [K05633; EC 2.3.2.26]
  SRC (104527841): proto-oncogene tyrosine-protein kinase Src [K05704; EC 2.7.10.2]
  ARPC4 (104524492): actin related protein 2/3 complex, subunit 4 [K05755]
  ARPC3 (104528047): actin related protein 2/3 complex, subunit 3 [K05756]
  104520957: actin related protein 2/3 complex, subunit 1A/1B [K05757]
  ARPC1A (104528241): actin related protein 2/3 complex, subunit 1A/1B [K05757]
  ARPC2 (104526558): actin related protein 2/3 complex, subunit 2 [K05758]
  PRKCI (104519128): atypical protein kinase C iota type [K06069; EC 2.7.11.13]
  PARD6B (104519422): partitioning defective 6 homolog beta [K06093]
  104519923: partitioning defective 6 homolog gamma [K06093]
  CAV1 (104526053): caveolin-1 [K06278]
  TFRC (104530990): transferrin receptor protein 1 [K06503]
  IGF2R (104520734): cation-independent mannose-6-phosphate receptor [K06564]
  MDM2 (104531859): E3 ubiquitin-protein ligase Mdm2 [K06643; EC 2.3.2.27]
  RAB35 (104528937): ras-related protein Rab-35 [K07876]
  RAB5A (104525751): ras-related protein Rab-5A isoform X1 [K07887]
  104528036: ras-related protein Rab-5B [K07888]
  104526796: ras-related protein Rab-5C [K07889]
  RAB22A (104519092): Ras-related protein Rab-22 [K07891]
  104522567: Ras-related protein Rab-22 [K07891]
  RAB7A (104523736): ras-related protein Rab-7a isoform X1 [K07897; EC 3.6.5.2]
  104518896: ras-related protein Rab-8A isoform X1 [K07901]
  104524984: ras-related protein Rab-10 [K07903]
  104525255: ras-related protein Rab-11A [K07904]
  104518155: ras-related protein Rab-11B [K07905]
  ARF1 (104519609): ADP-ribosylation factor 1 [K07937]
  104517651: ADP-ribosylation factor 3 [K07938]
  ARF4 (104519670): ADP-ribosylation factor 4 [K07939]
  104517828: ADP-ribosylation factor 5 [K07940]
  ARF6 (104519241): ADP-ribosylation factor 6 [K07941]
  GRK6 (104527390): G protein-coupled receptor kinase [K08291; EC 2.7.11.16]
  104530185: G protein-coupled receptor kinase [K08291; EC 2.7.11.16]
  GRK4 (104531788): G protein-coupled receptor kinase [K08291; EC 2.7.11.16]
  DNAJC6 (104532119): putative tyrosine-protein phosphatase auxilin [K09526]
  CAPZA1 (104518652): F-actin-capping protein subunit alpha-1 [K10364]
  CAPZA2 (104522695): F-actin-capping protein subunit alpha-2 [K10364]
  114818403: LOW QUALITY PROTEIN: F-actin-capping protein subunit alpha-3-like [K10364]
  CAPZB (104523737): F-actin-capping protein subunit beta isoform X1 [K10365]
  104523398: kinesin heavy chain [K10396; EC 5.6.1.3]
  KIF5B (104532044): kinesin-1 heavy chain [K10396; EC 5.6.1.3]
  NEDD4 (104532869): E3 ubiquitin-protein ligase NEDD4 [K10591; EC 2.3.2.26]
  SH3GL1 (104521728): endophilin-A [K11247]
  104526122: endophilin-A [K11247]
  SH3GL2 (104529519): endophilin-A [K11247]
  SH3GLB1 (104525934): endophilin-B1 [K11248]
  AP2A2 (104525644): AP-2 complex subunit alpha-2 [K11824]
  104527938: AP-2 complex subunit beta-1 [K11825]
  AP2M1 (104519516): AP-2 complex subunit mu-1 [K11826]
  USP8 (104523767): ubiquitin carboxyl-terminal hydrolase 8 [K11839; EC 3.4.19.12]
  STAMBP (104529395): STAM-binding protein [K11866; EC 3.4.19.12]
  RNF41 (104523494): E3 ubiquitin-protein ligase NRDP1 [K11981; EC 2.3.2.27]
  HGS (104530491): hepatocyte growth factor-regulated tyrosine kinase substrate [K12182]
  TSG101 (104518688): tumor susceptibility gene 101 protein [K12183]
  VPS28 (104524928): vacuolar protein sorting-associated protein 28 homolog [K12184]
  VPS37B (104531222): vacuolar protein sorting-associated protein 37B [K12185]
  VPS37A (104532671): vacuolar protein sorting-associated protein 37A [K12185]
  VPS37D (114818516): LOW QUALITY PROTEIN: vacuolar protein sorting-associated protein 37D [K12185]
  104528347: ESCRT-I complex subunit MVB12 [K12186]
  SNF8 (104531831): vacuolar-sorting protein SNF8 [K12188]
  VPS25 (104522788): vacuolar protein-sorting-associated protein 25 [K12189]
  VPS36 (104518521): vacuolar protein-sorting-associated protein 36 [K12190]
  CHMP2B (104526379): charged multivesicular body protein 2b [K12192]
  CHMP4B (104517544): charged multivesicular body protein 4b [K12194]
  CHMP6 (104523108): charged multivesicular body protein 6 [K12195]
  104522574: vacuolar protein-sorting-associated protein 4 [K12196]
  CHMP1B (104518752): charged multivesicular body protein 1b [K12197]
  104527183: charged multivesicular body protein 1a [K12197]
  CHMP5 (104519052): charged multivesicular body protein 5 [K12198]
  VTA1 (104532160): vacuolar protein sorting-associated protein VTA1 [K12199]
  104521969: LOW QUALITY PROTEIN: programmed cell death 6-interacting protein-like [K12200]
  104530166: epsin [K12471]
  EPS15 (104518310): epidermal growth factor receptor substrate 15 [K12472]
  EPS15L1 (104522616): epidermal growth factor receptor substrate 15 [K12472]
  DAB2 (104524664): disabled homolog 2 [K12475]
  104520397: EH domain-containing protein 4 [K12477]
  EEA1 (104530384): early endosome antigen 1 [K12478]
  VPS45 (104532185): vacuolar protein sorting-associated protein 45 [K12479]
  104525600: Rab GTPase-binding effector protein 1 [K12480]
  RBSN (104520915): rabenosyn-5 [K12481]
  RUFY2 (104519828): RUN and FYVE domain-containing protein 1/2 [K12482]
  104520757: RUN and FYVE domain-containing protein 1/2 [K12482]
  RAB11FIP2 (104525550): Rab11 family-interacting protein 1/2/5 [K12484]
  104532493: Rab11 family-interacting protein 1/2/5 [K12484]
  114818506: Rab11 family-interacting protein 1/2/5 [K12484]
  RAB11FIP4 (104518713): Rab11 family-interacting protein 3/4 [K12485]
  SMAP2 (104518914): stromal membrane-associated protein [K12486]
  GIT2 (104521416): G protein-coupled receptor kinase interactor 2 [K12487]
  ASAP1 (104527506): Arf-GAP with SH3 domain, ANK repeat and PH domain-containing protein [K12488]
  104531269: Arf-GAP with SH3 domain, ANK repeat and PH domain-containing protein [K12488]
  ACAP2 (104530879): arf-GAP with coiled-coil, ANK repeat and PH domain-containing protein 2 [K12489]
  ACAP3 (104532280): arf-GAP with coiled-coil, ANK repeat and PH domain-containing protein 3 [K12489]
  104522777: Arf-GAP with Rho-GAP domain, ANK repeat and PH domain-containing protein 3 [K12490]
  ARFGAP1 (104518812): ADP-ribosylation factor GTPase-activating protein 1 [K12492]
  ARFGAP2 (104521439): ADP-ribosylation factor GTPase-activating protein 2/3 [K12493]
  ARFGAP3 (104527915): ADP-ribosylation factor GTPase-activating protein 2/3 [K12493]
  104530668: PH and SEC7 domain-containing protein 2 [K12494]
  IQSEC1 (104529527): IQ motif and SEC7 domain-containing protein [K12495]
  BIN1 (104524917): amphiphysin [K12562]
  104530202: amphiphysin [K12562]
  CAV2 (104517697): caveolin-2 [K12958]
  104523061: caveolin-3 [K12959]
  NEDD4L (104527129): E3 ubiquitin-protein ligase NEDD4-like [K13305; EC 2.3.2.26]
  104524918: folate receptor alpha [K13649]
  104532294: riboflavin-binding protein isoform X1 [K13649]
  CHMP7 (104530522): charged multivesicular body protein 7 [K15053]
  ACTR2 (104519291): actin-related protein 2 [K17260]
  SNX2 (104524724): sorting nexin-1/2 [K17917]
  SNX1 (104529443): sorting nexin-1/2 [K17917]
  SNX12 (104520102): sorting nexin-3/12 [K17918]
  SNX3 (104526262): sorting nexin-3/12 [K17918]
  SNX4 (104532261): sorting nexin-4 [K17919]
  SNX6 (104518278): sorting nexin-5/6/32 [K17920]
  SNX5 (104525079): sorting nexin-5/6/32 [K17920]
  ARAP2 (104527756): Arf-GAP with Rho-GAP domain, ANK repeat and PH domain-containing protein 2 [K18440]
  CYTH4 (104530957): cytohesin [K18441]
  CYTH3 (104532962): cytohesin [K18441]
  104533072: cytohesin [K18441]
  ARFGEF2 (104517618): brefeldin A-inhibited guanine nucleotide-exchange protein [K18442]
  GBF1 (104517881): Golgi-specific brefeldin A-resistance guanine nucleotide exchange factor 1 [K18443]
  WASHC1 (104527049): WASH complex subunit 1 [K18461]
  104521412: WASH complex subunit 2 [K18462]
  WASHC3 (104519029): WASH complex subunit 3 [K18463]
  WASHC5 (104518091): WASH complex subunit 5 [K18464]
  WASHC4 (104525000): WASH complex subunit 4 [K18465]
  VPS26B (104519368): vacuolar protein sorting-associated protein 26A/B [K18466]
  VPS26A (104528790): vacuolar protein sorting-associated protein 26A/B [K18466]
  VPS35 (104518376): vacuolar protein sorting-associated protein 35 [K18468]
  104517496: actin-related protein 3B [K18584]
  104527024: actin-related protein 3 [K18584]
  104524406: atypical protein kinase C zeta type [K18952; EC 2.7.11.13]
  SPG21 (104524773): maspardin [K19367]
  ZFYVE27 (104531493): protrudin [K19368]
  IST1 (104518292): vacuolar protein sorting-associated protein IST1 [K19476]
  SH3GLB2 (104519482): endophilin-B2 [K21269]
  104523354: mothers against decapentaplegic homolog 3 [K23605]
  WASL (104532852): neural Wiskott-Aldrich syndrome protein [K23612]
